MapMan bin: RNA biosynthesis > RNA polymerase II-dependent transcription > transcription co-activation > MEDIATOR complex > middle module > component MED7
Species: Oryza sativa ssp. japonica
Database: MapMan bin assignment (PLAZA 5.0)
Identifier: 15.3.4.4.2.2
Parent bin: RNA biosynthesis > RNA polymerase II-dependent transcription > transcription co-activation > MEDIATOR complex > middle module

Genes assigned to this bin (1):
- LOC4337290 (mediator of RNA polymerase II transcription subunit 7a)
